L-cysteine biosynthesis in Mycobacterium shigaense

Class: Amino-acid biosynthesis. Proteins placed by automatic annotation (unreviewed entries).

Sub-pathway: L-cysteine from L-homocysteine and L-serine
Step 1 of 2: cystathionine beta-synthase (EC 4.2.1.22). Genes: cbs (MSG_03948, A0A1Z4EM37)
  L-homocysteine + L-serine = L,L-cystathionine + H2O [RHEA:10112]
